# O-Antigen nucleotide sugar biosynthesis - Mycolicibacillus parakoreensis
KEGG pathway mpak00541
Organism: Mycolicibacillus parakoreensis (Prokaryotes > Bacteria > Actinomycetota > Mycolicibacillus)
Projected from a reference pathway through KEGG orthologs, so not all of it need apply to this organism.
Only part of this genome's gene assignments is listed here.
Class: Metabolism > Glycan biosynthesis and metabolism

## dTDP-L-Rha biosynthesis, Glc-1P => dTDP-L-Rha (module M00793, complete in this genome)
(1) D-Glucose 1-phosphate => dTDP-glucose. dTTP + D-Glucose 1-phosphate <=> Diphosphate + dTDP-glucose (R02328, EC 2.7.7.24). Catalysed by glucose-1-phosphate thymidylyltransferase: rfbA (MIU77_17215).
(2) dTDP-glucose => dTDP-4-oxo-6-deoxy-D-glucose. dTDP-glucose <=> dTDP-4-oxo-6-deoxy-D-glucose + H2O (R06513, EC 4.2.1.46). Catalysed by dTDP-glucose 4,6-dehydratase: rfbB (MIU77_14815).
(3) dTDP-4-oxo-6-deoxy-D-glucose <=> dTDP-4-dehydro-beta-L-rhamnose (R06514, EC 5.1.3.13). Catalysed by dTDP-4-dehydrorhamnose 3,5-epimerase: rfbC (MIU77_14820).
(4) dTDP-4-dehydro-beta-L-rhamnose => dTDP-L-rhamnose. dTDP-L-rhamnose + NADP+ <=> dTDP-4-dehydro-beta-L-rhamnose + NADPH + H+ (R02777, EC 1.1.1.133). Catalysed by dTDP-4-dehydrorhamnose reductase: rfbD (MIU77_14000).

## Further reactions
* N-Acetyl-alpha-D-glucosamine 1-phosphate => UDP-N-acetyl-alpha-D-glucosamine. UTP + N-Acetyl-alpha-D-glucosamine 1-phosphate <=> Diphosphate + UDP-N-acetyl-alpha-D-glucosamine (R00416, EC 2.7.7.23). Catalysed by bifunctional UDP-N-acetylglucosamine pyrophosphorylase / glucosamine-1-phosphate N-acetyltransferase: glmU (MIU77_03900).

## Modules complete in this genome
* dTDP-L-Rha biosynthesis, Glc-1P => dTDP-L-Rha (M00793)
